L-cysteine biosynthesis in Marisediminitalea aggregata

Class: Amino-acid biosynthesis. Proteins placed by automatic annotation (unreviewed entries).

Sub-pathway: L-cysteine from L-serine
Step 1 of 2: serine O-acetyltransferase (EC 2.3.1.30). Genes: SAMN05216361_0510 (A0A1M5ES30)
  L-serine + acetyl-CoA = O-acetyl-L-serine + CoA [RHEA:24560]
Step 2 of 2: cysteine synthase (EC 2.5.1.47). Genes: SAMN05216361_3702 (A0A1M5Q0X4)
  O-acetyl-L-serine + hydrogen sulfide = L-cysteine + acetate [RHEA:14829]
